EMBL GEMs Chondromyces crocatus Cm c5: genome-scale metabolic model of Chondromyces crocatus Cm c5
Built automatically with CarveMe from the RefSeq genome (Machado et al. 2018, PMID 30192979).

The model has 1561 reactions, 1108 metabolites and 823 genes. Metabolites by compartment: cytosol 790, periplasm 183, extracellular space 135.
The model file names no subsystems; reactions are grouped by the subsystem or pathway that their identifiers have in BiGG, VMH, KEGG or MetaCyc, so a group may be only a fragment of its pathway.

Subsystems (reactions, genes):
- Exchange and demand reactions: 138, 0
- Cofactor and Prosthetic Group Biosynthesis: 126, 122
- Transport, Inner Membrane: 113, 31
- Cell Envelope Biosynthesis: 111, 52
- Glycerophospholipid metabolism: 108, 22
- Nucleotide Salvage Pathway: 103, 67
- Alternate Carbon Metabolism: 79, 78
- Transport, Outer Membrane Porin: 66, 4
- Transport: 52, 31
- Membrane Lipid Metabolism: 51, 43
- Arginine and proline metabolism: 42, 40
- Inorganic Ion Transport and Metabolism: 35, 27
- Murein Recycling: 31, 28
- Reactions with no subsystem: 24, 24
- Purine and Pyrimidine Biosynthesis: 23, 26
- Transport, extracellular: 22, 15
- Methionine Metabolism: 21, 15
- Glycolysis / Gluconeogenesis: 21, 33
- Transport, Outer Membrane: 17, 6
- Cysteine Metabolism: 14, 23
- Oxidative Phosphorylation: 14, 18
- Threonine and Lysine Metabolism: 13, 17
- Tyrosine, Tryptophan, and Phenylalanine Metabolism: 13, 13
- Citric Acid Cycle: 12, 19
- Membrane Metabolism: 12, 8
- Pentose phosphate pathway: 11, 9
- Folate Metabolism: 11, 10
- Valine, leucine, and isoleucine metabolism: 10, 9
- Nitrogen metabolism: 10, 7
- Glycine and Serine Metabolism: 10, 13
- Pyruvate metabolism: 8, 9
- Lysine metabolism: 8, 7
- Murein Biosynthesis: 8, 8
- Aromatic Compounds Degradation, B Ketoadipate pathway: 7, 4
- Lipids: 7, 8
- Vitamins and Cofactor Biosynthesis: 7, 5
- Histidine metabolism: 7, 10
- Anaplerotic Reactions: 7, 8
- Alanine and Aspartate Metabolism: 6, 11
- Carbohydrates and related molecules: 6, 6
- Sulfur metabolism: 6, 4
- Pyrimidine metabolism: 6, 4
- Sterol Biosynthesis: 6, 3
- Fatty acid activation: 6, 6
- Amino acids and related molecules: 6, 5
- Aromatic Compound degradation: 5, 4
- Energy Metabolism: 5, 3
- Glutamate metabolism: 5, 6
- NAD Metabolism: 5, 7
- PHAs Metabolism: 4, 1
- Nucleotides: 4, 4
- Methylglyoxal Metabolism: 4, 9
- 4 hydroxyphenylacetate catabolism: 4, 3
- Fatty Acid Metabolism: 4, 1
- Valine, leucine and isoleucine degradation: 4, 5
- Central Metabolism: 4, 9
- Glycine, serine, alanine, and threonine metabolism: 4, 4
- Fatty Acid Degradation: 3, 8
- Propanoate metabolism: 3, 4
- Butanoate metabolism: 3, 3
- Nucleotides and nucleic acids: 3, 4
- Lysine biosynthesis: 3, 2
- Nucleotide Metabolism: 3, 3
- TCA cycle: 3, 4
- Glycine, serine and threonine metabolism: 3, 4
- Fructose and mannose metabolism: 3, 6
- Galactose metabolism: 3, 0
- Glyoxylate and dicarboxylate metabolism: 3, 5
- Fatty acid synthesis: 3, 2
- Tyrosine metabolism: 2, 1
- Thiamine metabolism: 2, 1
- Amino Acid Metabolism: 2, 2
- Glycerolipid metabolism: 2, 4
- Alternate Carbon and Nitrogen source, Amines and Polyamines Metabolism: 2, 2
- Folate biosynthesis: 2, 2
- Riboflavin metabolism: 2, 2
- Polyprenyl Metabolism: 2, 2
- Glucan Metabolism: 2, 1
- Starch and sucrose metabolism: 2, 1
- Membrane bioenergetics: 2, 2
- Biomass and maintenance functions: 2, 4
- Respiration: 2, 2
- Ubiquinone and other terpenoid-quinone biosynthesis: 1, 1
- Benzoate degradation: 1, 3
- Urea cycle and metabolism of amino groups: 1, 1
- Aminosugars metabolism: 1, 0
- Coenzymes and prosthetic groups: 1, 1
- Purine metabolism (De novo): 1, 2
- Redox Metabolism: 1, 2
- Starch metabolism: 1, 1
- Other Amino Acid Metabolism: 1, 1
- Transport, ABC system: 1, 0
- Purine metabolism: 1, 1
- UTP/CTP de novo Synthesis: 1, 1
- Pyrimidine catabolism: 1, 1
- One carbon pool by folate: 1, 1
- Glycogen Metabolism: 1, 1
- Glutathione metabolism: 1, 1
- Terpenoid backbone biosynthesis: 1, 1
- Fatty acid elongation: 1, 2
- Channel-type facilitator: 1, 4
- Laminarine Metabolism: 1, 1
- Photosynthesis: 1, 1
- Inositol phosphate metabolism: 1, 1
- 1 2 Propanediol Catabolism: 1, 1
- Inositol Metabolism: 1, 1
- Nicotinate and nicotinamide metabolism: 1, 2
- Other: 1, 0
- Aromatic Acid Breakdown: 1, 1
- CoA Biosynthesis: 1, 1
- Secondary transporters: 1, 0
- Oxidoreduction of electron transfer metabolites: 1, 1
- SUC transport: 1, 0
- Phosphate and sulfur: 1, 1
- Cofactor and Prosthetic Group Metabolism: 1, 2

Biomass reaction Biomass reaction: 0.000215957 10-Formyltetrahydrofolate + 0.497466 L-Alanine + 0.000215957 S-Adenosyl-L-methionine + 0.286451 L-Arginine + 0.233442 L-Asparagine + 0.233442 L-Aspartate + 52.4155 ATP + 0.00504062 Calcium + 0.00504062 Chloride + 0.000557809 Coenzyme A + 9.68419e-05 Co2+ + 0.129292 CTP + 0.000686609 Cu2+ + 0.0886878 L-Cysteine + 0.0253397 DATP + 0.0261638 DCTP + 0.0261638 DGTP + 0.0253397 DTTP + 0.000215957 Flavin adenine dinucleotide oxidized + 0.00650293 Fe2+ + 0.00756142 Fe3+ + 0.254849 L-Glutamine + 0.254849 L-Glutamate + 0.59329 Glycine + 0.208303 GTP + 47.0666 H2O + 0.0917461 L-Histidine + 0.281354 L-Isoleucine + 0.189029 Potassium + 0.436303 L-Leucine + 0.332324 L-Lysine + 0.148832 L-Methionine + 0.00840103 Magnesium + 0.000215957 5,10-Methylenetetrahydrofolate + 0.000669178 Mn2+ + 9.68419e-05 Menaquinol 8 + 0.00177318 Nicotinamide adenine dinucleotide + 0.000432883 Nicotinamide adenine dinucleotide phosphate + 0.179414 L-Phenylalanine + 0.214074 L-Proline + 0.000215957 Pyridoxal 5'-phosphate + 0.000215957 Riboflavin + 0.208977 L-Serine + 0.004201 Sulfate + 0.000215957 5,6,7,8-Tetrahydrofolate + 0.000215957 Thiamine diphosphate + 0.245675 L-Threonine + 0.0550478 L-Tryptophan + 0.133541 L-Tyrosine + 0.0968419 Undecaprenyl-diphospho-N-acetylmuramoyl-(N-acetylglucosamine)-L-ala-D-glu-meso-2,6-diaminopimeloyl-D-ala-D-ala + 0.139553 UTP + 0.409798 L-Valine + 0.000330231 Zinc => 52.2462 ADP + 52.2462 H+ + 52.242 Phosphate + 0.749462 Diphosphate